Valine, leucine and isoleucine degradation - Bombus huntii (Hunt bumble bee)
KEGG pathway bhun00280
Organism: Bombus huntii (Hunt bumble bee) (Eukaryotes > Animals > Insects > Hymenoptera)
Derived from the reference map by orthology, which does not show that the pathway is active here.
Class: Metabolism > Amino acid metabolism

Leucine degradation, leucine => acetoacetate + acetyl-CoA (module M00036, complete in this genome):
(1) L-Leucine <=> 4-Methyl-2-oxopentanoate. L-Leucine + 2-Oxoglutarate <=> 4-Methyl-2-oxopentanoate + L-Glutamate (R01090, EC 2.6.1.42). Catalysed by branched-chain amino acid aminotransferase: Bcat (126878340).
(2) 4-Methyl-2-oxopentanoate + Enzyme N6-(lipoyl)lysine => [Dihydrolipoyllysine-residue (2-methylpropanoyl)transferase] S-(3-methylbutanoyl)dihydrolipoyllysine. 4-Methyl-2-oxopentanoate + Thiamin diphosphate <=> 3-Methyl-1-hydroxybutyl-ThPP + CO2 (R07601, EC 1.2.4.4). Catalysed by 2-oxoisovalerate dehydrogenase E1 component subunit alpha: BckdhA (126871933); 2-oxoisovalerate dehydrogenase E1 component subunit beta: BckdhB (126867896). Then: 3-Methyl-1-hydroxybutyl-ThPP + Enzyme N6-(lipoyl)lysine <=> [Dihydrolipoyllysine-residue (2-methylpropanoyl)transferase] S-(3-methylbutanoyl)dihydrolipoyllysine + Thiamin diphosphate (R07602, EC 1.2.4.4). Catalysed by 2-oxoisovalerate dehydrogenase E1 component subunit alpha: BckdhA; 2-oxoisovalerate dehydrogenase E1 component subunit beta: BckdhB.
(3) [Dihydrolipoyllysine-residue (2-methylpropanoyl)transferase] S-(3-methylbutanoyl)dihydrolipoyllysine => 3-Methylbutanoyl-CoA + Enzyme N6-(dihydrolipoyl)lysine. 3-Methylbutanoyl-CoA + Enzyme N6-(dihydrolipoyl)lysine <=> CoA + [Dihydrolipoyllysine-residue (2-methylpropanoyl)transferase] S-(3-methylbutanoyl)dihydrolipoyllysine (R04097, EC 2.3.1.168). Catalysed by 2-oxoisovalerate dehydrogenase E2 component (dihydrolipoyl transacylase): Dbct (126863947).
(4) Enzyme N6-(dihydrolipoyl)lysine => Enzyme N6-(lipoyl)lysine. Enzyme N6-(dihydrolipoyl)lysine + NAD+ <=> Enzyme N6-(lipoyl)lysine + NADH + H+ (R07618, EC 1.8.1.4). Catalysed by dihydrolipoyl dehydrogenase: 126871134.
(5) From the product of step 3: 3-Methylbutanoyl-CoA => 3-Methylcrotonyl-CoA. 3-Methylbutanoyl-CoA + FAD <=> 3-Methylcrotonyl-CoA + FADH2 (R04095, EC 1.3.8.4, 1.3.8.7). Catalysed by acyl-CoA dehydrogenase: Mcad (126863669); isovaleryl-CoA dehydrogenase: 126866631.
(6) 3-Methylcrotonyl-CoA => 3-Methylglutaconyl-CoA. ATP + 3-Methylcrotonyl-CoA + HCO3- <=> ADP + Orthophosphate + 3-Methylglutaconyl-CoA (R04138, EC 6.4.1.4). Catalysed by 3-methylcrotonyl-CoA carboxylase alpha subunit: Mccc1 (126866259); 3-methylcrotonyl-CoA carboxylase beta subunit: Mccc2 (126873509).
(7) 3-Methylglutaconyl-CoA <=> (S)-3-Hydroxy-3-methylglutaryl-CoA. (S)-3-Hydroxy-3-methylglutaryl-CoA <=> 3-Methylglutaconyl-CoA + H2O (R02085, EC 4.2.1.18). Catalysed by methylglutaconyl-CoA hydratase: 126864163.
(8) (S)-3-Hydroxy-3-methylglutaryl-CoA => Acetoacetate. (S)-3-Hydroxy-3-methylglutaryl-CoA <=> Acetyl-CoA + Acetoacetate (R01360, EC 4.1.3.4). Catalysed by hydroxymethylglutaryl-CoA lyase: Hmgcl (126870368).

Further reactions:
* 3-Methyl-2-oxobutanoic acid + Thiamin diphosphate => 2-Methyl-1-hydroxypropyl-ThPP. 3-Methyl-2-oxobutanoic acid + Thiamin diphosphate <=> 2-Methyl-1-hydroxypropyl-ThPP + CO2 (R07599, EC 1.2.4.4). Catalysed by 2-oxoisovalerate dehydrogenase E1 component subunit alpha: BckdhA; 2-oxoisovalerate dehydrogenase E1 component subunit beta: BckdhB.
* 2-Methyl-1-hydroxypropyl-ThPP + Enzyme N6-(lipoyl)lysine <=> [Dihydrolipoyllysine-residue (2-methylpropanoyl)transferase] S-(2-methylpropanoyl)dihydrolipoyllysine + Thiamin diphosphate (R07600, EC 1.2.4.4). Catalysed by 2-oxoisovalerate dehydrogenase E1 component subunit alpha: BckdhA; 2-oxoisovalerate dehydrogenase E1 component subunit beta: BckdhB.
* (S)-3-Methyl-2-oxopentanoic acid + Thiamin diphosphate => 2-Methyl-1-hydroxybutyl-ThPP. (S)-3-Methyl-2-oxopentanoic acid + Thiamin diphosphate <=> 2-Methyl-1-hydroxybutyl-ThPP + CO2 (R07603, EC 1.2.4.4). Catalysed by 2-oxoisovalerate dehydrogenase E1 component subunit alpha: BckdhA; 2-oxoisovalerate dehydrogenase E1 component subunit beta: BckdhB.
* Enzyme N6-(lipoyl)lysine + 2-Methyl-1-hydroxybutyl-ThPP => [Dihydrolipoyllysine-residue (2-methylpropanoyl)transferase] S-(2-methylbutanoyl)dihydrolipoyllysine + Thiamin diphosphate. 2-Methyl-1-hydroxybutyl-ThPP + Enzyme N6-(lipoyl)lysine <=> [Dihydrolipoyllysine-residue (2-methylpropanoyl)transferase] S-(2-methylbutanoyl)dihydrolipoyllysine + Thiamin diphosphate (R07604, EC 1.2.4.4). Catalysed by 2-oxoisovalerate dehydrogenase E1 component subunit alpha: BckdhA; 2-oxoisovalerate dehydrogenase E1 component subunit beta: BckdhB.
* [Dihydrolipoyllysine-residue (2-methylpropanoyl)transferase] S-(2-methylbutanoyl)dihydrolipoyllysine => (S)-2-Methylbutanoyl-CoA + Enzyme N6-(dihydrolipoyl)lysine. (S)-2-Methylbutanoyl-CoA + Enzyme N6-(dihydrolipoyl)lysine <=> CoA + [Dihydrolipoyllysine-residue (2-methylpropanoyl)transferase] S-(2-methylbutanoyl)dihydrolipoyllysine (R03174, EC 2.3.1.168). Catalysed by 2-oxoisovalerate dehydrogenase E2 component (dihydrolipoyl transacylase): Dbct.
* (S)-2-Methylbutanoyl-CoA => 2-Methylbut-2-enoyl-CoA. (S)-2-Methylbutanoyl-CoA + Acceptor <=> 2-Methylbut-2-enoyl-CoA + Reduced acceptor (R03172, EC 1.3.8.1, 1.3.8.5, 1.3.8.7). Catalysed by butyryl-CoA dehydrogenase: Arc42 (126868248); acyl-CoA dehydrogenase: Mcad; short-chain 2-methylacyl-CoA dehydrogenase: 126870741.
* 2-Methylbut-2-enoyl-CoA => (2S,3S)-3-Hydroxy-2-methylbutanoyl-CoA. (2S,3S)-3-Hydroxy-2-methylbutanoyl-CoA <=> 2-Methylbut-2-enoyl-CoA + H2O (R04204, EC 4.2.1.17). Catalysed by enoyl-CoA hydratase: Echs1 (126874722); enoyl-CoA hydratase / long-chain 3-hydroxyacyl-CoA dehydrogenase: Mtpalpha (126864222).
* (2S,3S)-3-Hydroxy-2-methylbutanoyl-CoA <=> 2-Methylacetoacetyl-CoA. (2S,3S)-3-Hydroxy-2-methylbutanoyl-CoA + NAD+ <=> 2-Methylacetoacetyl-CoA + NADH + H+ (R04203, EC 1.1.1.178, 1.1.1.35). Catalysed by 3-hydroxyacyl-CoA dehydrogenase / 3-hydroxy-2-methylbutyryl-CoA dehydrogenase: scu (126870023).
* 2-Methylacetoacetyl-CoA => Propanoyl-CoA + Acetyl-CoA. Propanoyl-CoA + Acetyl-CoA <=> CoA + 2-Methylacetoacetyl-CoA (R00927, EC 2.3.1.16). Catalysed by acetyl-CoA acyltransferase 2: yip2 (126866371); acetyl-CoA acyltransferase: Mtpbeta (126867637).
* Acetyl-CoA <=> Acetoacetyl-CoA. 2 Acetyl-CoA <=> CoA + Acetoacetyl-CoA (R00238, EC 2.3.1.16, 2.3.1.9). Catalysed by acetyl-CoA C-acetyltransferase: Acat2 (126868296), Acat1 (126869596); acetyl-CoA acyltransferase 2: yip2; acetyl-CoA acyltransferase: Mtpbeta.
* Acetyl-CoA + Acetoacetyl-CoA => (S)-3-Hydroxy-3-methylglutaryl-CoA. (S)-3-Hydroxy-3-methylglutaryl-CoA + CoA <=> Acetyl-CoA + H2O + Acetoacetyl-CoA (R01978, EC 2.3.3.10). Catalysed by hydroxymethylglutaryl-CoA synthase: Hmgs (126871936).
* [Dihydrolipoyllysine-residue (2-methylpropanoyl)transferase] S-(2-methylpropanoyl)dihydrolipoyllysine => 2-Methylpropanoyl-CoA + Enzyme N6-(dihydrolipoyl)lysine. 2-Methylpropanoyl-CoA + Enzyme N6-(dihydrolipoyl)lysine <=> CoA + [Dihydrolipoyllysine-residue (2-methylpropanoyl)transferase] S-(2-methylpropanoyl)dihydrolipoyllysine (R02662, EC 2.3.1.168). Catalysed by 2-oxoisovalerate dehydrogenase E2 component (dihydrolipoyl transacylase): Dbct.
* 2-Methylpropanoyl-CoA => 2-Methylprop-2-enoyl-CoA. 2-Methylpropanoyl-CoA + Acceptor <=> 2-Methylprop-2-enoyl-CoA + Reduced acceptor (R02661, EC 1.3.8.1, 1.3.8.5, 1.3.8.7). Catalysed by butyryl-CoA dehydrogenase: Arc42; acyl-CoA dehydrogenase: Mcad; short-chain 2-methylacyl-CoA dehydrogenase: 126870741.
* 2-Methylprop-2-enoyl-CoA => (S)-3-Hydroxyisobutyryl-CoA. 2-Methylprop-2-enoyl-CoA + H2O <=> (S)-3-Hydroxyisobutyryl-CoA (R04224, EC 4.2.1.17). Catalysed by enoyl-CoA hydratase: Echs1; enoyl-CoA hydratase / long-chain 3-hydroxyacyl-CoA dehydrogenase: Mtpalpha.
* (S)-3-Hydroxyisobutyryl-CoA => (S)-3-Hydroxyisobutyrate. (S)-3-Hydroxyisobutyryl-CoA + H2O <=> CoA + (S)-3-Hydroxyisobutyrate (R05064, EC 3.1.2.4). Catalysed by 3-hydroxyisobutyryl-CoA hydrolase: Hibch (126870594).
* (S)-3-Hydroxyisobutyrate <=> (S)-Methylmalonate semialdehyde. (S)-3-Hydroxyisobutyrate + NAD+ <=> (S)-Methylmalonate semialdehyde + NADH + H+ (R05066, EC 1.1.1.31). Catalysed by 3-hydroxyisobutyrate/3-hydroxypropionate dehydrogenase: 126869824.
* (S)-Methylmalonate semialdehyde => Methylmalonate. (S)-Methylmalonate semialdehyde + NAD+ + H2O <=> Methylmalonate + NADH + H+ (R03869, EC 1.2.1.3). Catalysed by aldehyde dehydrogenase (NAD+): Aldh (126873845), 126875476; aldehyde dehydrogenase family 7 member A1: Aldh7A1 (126865816).
* 3-Methylcrotonyl-CoA <=> 3-Hydroxyisovaleryl-CoA. 3-Hydroxyisovaleryl-CoA <=> 3-Methylcrotonyl-CoA + H2O (R04137, EC 4.2.1.17). Catalysed by enoyl-CoA hydratase: Echs1; enoyl-CoA hydratase / long-chain 3-hydroxyacyl-CoA dehydrogenase: Mtpalpha.
* Acetoacetate <=> Acetoacetyl-CoA. Succinyl-CoA + Acetoacetate <=> Succinate + Acetoacetyl-CoA (R00410, EC 2.8.3.5). Catalysed by 3-oxoacid CoA-transferase: SCOT (126874412).
* L-Valine <=> 3-Methyl-2-oxobutanoic acid. L-Valine + 2-Oxoglutarate <=> 3-Methyl-2-oxobutanoic acid + L-Glutamate (R01214, EC 2.6.1.42). Catalysed by branched-chain amino acid aminotransferase: Bcat.
* (R)-3-Amino-2-methylpropanoate <=> 2-Methyl-3-oxopropanoate. (R)-3-Amino-2-methylpropanoate + Pyruvate <=> 2-Methyl-3-oxopropanoate + L-Alanine (R02050, EC 2.6.1.40). Catalysed by alanine-glyoxylate transaminase / (R)-3-amino-2-methylpropionate-pyruvate transaminase: 126863873.
* 2-Methyl-3-oxopropanoate => Propanoyl-CoA. 2-Methyl-3-oxopropanoate + CoA + NAD+ <=> Propanoyl-CoA + CO2 + NADH + H+ (R00922, EC 1.2.1.27). Catalysed by malonate-semialdehyde dehydrogenase (acetylating) / methylmalonate-semialdehyde dehydrogenase: 126872298.
* L-Isoleucine <=> (S)-3-Methyl-2-oxopentanoic acid. L-Isoleucine + 2-Oxoglutarate <=> (S)-3-Methyl-2-oxopentanoic acid + L-Glutamate (R02199, EC 2.6.1.42). Catalysed by branched-chain amino acid aminotransferase: Bcat.
* L-3-Aminoisobutanoate <=> (S)-Methylmalonate semialdehyde. L-3-Aminoisobutanoate + 2-Oxoglutarate <=> (S)-Methylmalonate semialdehyde + L-Glutamate (R04188, EC 2.6.1.22). Catalysed by 4-aminobutyrate aminotransferase / (S)-3-amino-2-methylpropionate transaminase: 126865341, Gabat (126865575).

Modules complete in this genome:
* Leucine degradation, leucine => acetoacetate + acetyl-CoA (M00036)
